Phospholipid metabolism in Mesorhizobium prunaredense

Class: Lipid metabolism. Proteins placed by automatic annotation (unreviewed entries).

Member: acyl phosphate:glycerol-3-phosphate acyltransferase (EC 2.3.1.275). Genes: plsY (BQ8794_90197, A0A1R3VMB5)
  an acyl phosphate + sn-glycerol 3-phosphate = a 1-acyl-sn-glycero-3-phosphate + phosphate [RHEA:34075]
Member: phosphate acyltransferase (EC 2.3.1.274). Genes: plsX (BQ8794_10236, A0A1R3V0X3)
  a fatty acyl-[ACP] + phosphate = an acyl phosphate + holo-[ACP] [RHEA:42292]
